# Ether lipid metabolism - Babesia bigemina
KEGG pathway bbig00565
Organism: Babesia bigemina (Eukaryotes > Protists > Alveolates > Apicomplexans)
Projected from a reference pathway through KEGG orthologs, so not all of it need apply to this organism.
Only part of this genome's gene assignments is listed here.
Class: Metabolism > Lipid metabolism

## Reactions
  O-1-Alk-1-enyl-2-acyl-sn-glycero-3-phosphoethanolamine <=> 1-Alkenyl-2-acylglycerol. O-1-Alk-1-enyl-2-acyl-sn-glycero-3-phosphoethanolamine + CMP <=> 1-Alkenyl-2-acylglycerol + CDP-ethanolamine (R07384, EC 2.7.8.1). Catalysed by ethanolaminephosphotransferase: BBBOND_0109430.
  1-Alkyl-2-acylglycerol => 1-Alkyl-2-acylglycerophosphoethanolamine. CDP-ethanolamine + 1-Alkyl-2-acylglycerol <=> CMP + 1-Alkyl-2-acylglycerophosphoethanolamine (R06364, EC 2.7.8.1). Catalysed by ethanolaminephosphotransferase: BBBOND_0109430.
